L-histidine biosynthesis in Methanobrevibacter filiformis

Class: Amino-acid biosynthesis. Proteins placed by automatic annotation (unreviewed entries).

Sub-pathway: L-histidine from 5-phospho-alpha-D-ribose 1-diphosphate
Step 1 of 9: ATP phosphoribosyltransferase (EC 2.4.2.17). Genes: hisG_2 (MBFIL_09120, A0A166C7T1), hisG_1 (MBFIL_05740, A0A166DT80)
  1-(5-phospho-beta-D-ribosyl)-ATP + diphosphate = 5-phospho-alpha-D-ribose 1-diphosphate + ATP [RHEA:18473]
Step 2 of 9: phosphoribosyl-ATP diphosphatase (EC 3.6.1.31). Genes: hisE (MBFIL_18560, A0A165Z4I7)
  1-(5-phospho-beta-D-ribosyl)-ATP + H2O = 1-(5-phospho-beta-D-ribosyl)-5'-AMP + diphosphate + H(+) [RHEA:22828]
Step 3 of 9: phosphoribosyl-AMP cyclohydrolase (EC 3.5.4.19). Genes: hisI (MBFIL_09290, A0A166CGG5)
  1-(5-phospho-beta-D-ribosyl)-5'-AMP + H2O = 1-(5-phospho-beta-D-ribosyl)-5-[(5-phospho-beta-D-ribosylamino)methylideneamino]imidazole-4-carboxamide [RHEA:20049]
Step 4 of 9: 1-(5-phosphoribosyl)-5-[(5-phosphoribosylamino)methylideneamino]imidazole-4-carboxamide isomerase (EC 5.3.1.16). Genes: hisA (MBFIL_13410, A0A166A832)
  1-(5-phospho-beta-D-ribosyl)-5-[(5-phospho-beta-D-ribosylamino)methylideneamino]imidazole-4-carboxamide = 5-[(5-phospho-1-deoxy-D-ribulos-1-ylimino)methylamino]-1-(5-phospho-beta-D-ribosyl)imidazole-4-carboxamide [RHEA:15469]
Step 5 of 9: imidazole glycerol-phosphate synthase (EC 4.3.2.10). Genes: hisF (MBFIL_11350, A0A166AUH0)
  5-[(5-phospho-1-deoxy-D-ribulos-1-ylimino)methylamino]-1-(5-phospho-beta-D-ribosyl)imidazole-4-carboxamide + L-glutamine = D-erythro-1-(imidazol-4-yl)glycerol 3-phosphate + 5-amino-1-(5-phospho-beta-D-ribosyl)imidazole-4-carboxamide + L-glutamate + H(+) [RHEA:24793]
Step 5 of 9: imidazole glycerol-phosphate synthase (EC 4.3.2.10); glutaminase (EC 3.5.1.2). Genes: hisH1 (MBFIL_09000, A0A166CGZ6)
  5-[(5-phospho-1-deoxy-D-ribulos-1-ylimino)methylamino]-1-(5-phospho-beta-D-ribosyl)imidazole-4-carboxamide + L-glutamine = D-erythro-1-(imidazol-4-yl)glycerol 3-phosphate + 5-amino-1-(5-phospho-beta-D-ribosyl)imidazole-4-carboxamide + L-glutamate + H(+) [RHEA:24793]
  L-glutamine + H2O = L-glutamate + NH4(+) [RHEA:15889]
Step 6 of 9: imidazoleglycerol-phosphate dehydratase (EC 4.2.1.19). Genes: hisB (MBFIL_04290, A0A166ESZ7)
  D-erythro-1-(imidazol-4-yl)glycerol 3-phosphate = 3-(imidazol-4-yl)-2-oxopropyl phosphate + H2O [RHEA:11040]
Step 7 of 9: histidinol-phosphate transaminase (EC 2.6.1.9). Genes: hisC (MBFIL_08130, A0A166CQ34)
  L-histidinol phosphate + 2-oxoglutarate = 3-(imidazol-4-yl)-2-oxopropyl phosphate + L-glutamate [RHEA:23744]
Step 9 of 9: histidinol dehydrogenase (EC 1.1.1.23). Genes: hisD (MBFIL_00980, A0A166FCX9)
  L-histidinol + 2 NAD(+) + H2O = L-histidine + 2 NADH + 3 H(+) [RHEA:20641]
